Organism: Pseudorhodoplanes sinuspersici. Proteins placed by automatic annotation (unreviewed entries).

Sub-pathway: heme O from protoheme
Step 1 of 1: heme o synthase (EC 2.5.1.141). Genes: ctaB (CAK95_05135, A0A1W6ZMB1), ctaB (CAK95_05470, A0A1W6ZZE5)
  heme b + (2E,6E)-farnesyl diphosphate + H2O = Fe(II)-heme o + diphosphate [RHEA:28070]

Pathway: heme O biosynthesis (porphyrin-containing compound metabolism) in Pseudorhodoplanes sinuspersici.
